Glutathione biosynthesis in Paraburkholderia acidisoli

Class: Sulfur metabolism. Proteins placed by automatic annotation (unreviewed entries).

Sub-pathway: glutathione from L-cysteine and L-glutamate
Step 1 of 2: glutamate--cysteine ligase (EC 6.3.2.2). Genes: gshA (FAZ98_14230, A0A7Z2GJ71)
  L-cysteine + L-glutamate + ATP = gamma-L-glutamyl-L-cysteine + ADP + phosphate + H(+) [RHEA:13285]
Step 2 of 2: glutathione synthase (EC 6.3.2.3). Genes: gshB (FAZ98_01155, A0A7Z2GEQ2)
  gamma-L-glutamyl-L-cysteine + glycine + ATP = glutathione + ADP + phosphate + H(+) [RHEA:13557]
